Pathway: Sulfur relay system - Niabella insulamsoli
KEGG pathway nij04122
Organism: Niabella insulamsoli (Prokaryotes > Bacteria > Bacteroidota > Niabella)
The steps and any description are KEGG's general ones. This genome's genes are matched to them by orthology.
Only part of this genome's gene assignments is listed here.
Class: Genetic Information Processing > Folding, sorting and degradation

Ubiquitin and ubiquitin-like proteins (Ubls) are signalling messengers that control many cellular functions, such as cell proliferation, apoptosis, and DNA repair. It is suggested that Ub-protein modification evolved from prokaryotic sulfurtransfer systems. Molybdenum cofactor (Moco) and thiamin are sulfur-containing cofactors whose biosynthesis includes a key sulfur transfer step that uses unique sulfur carrier proteins, MoaD and ThiS. Ubiquitin, MoaD, and ThiS are all structurally related proteins whose C-termini are activated through adenylation by homologous E1-like enzymes. s2T biosynthesis may share similar chemistry with Moco and thiamin synthesis. In Saccharomyces cerevisiae, Urm1 and Uba4 function as part of a ubl protein conjugation system, though they have sequence homology to bacterial sulfur-transfer enzymes and the ability to function in sulfur transfer.

[Genes]
mnmA (ABDK00_013815): tRNA-uridine 2-sulfurtransferase [K00566; EC 2.8.1.13]
thiS (ABDK00_005920): sulfur carrier protein [K03154]
moaA (ABDK00_004215): GTP 3',8-cyclase [K03639; EC 4.1.99.22]
